Organism: Gimesia maris CA11, genome GCF_007747015.1 (Planctomycetota); 12 of 12 orthologous groups of one pathway present.

- ArgA, N-acetylglutamate synthase (COG1246; EC 2.3.1.1): CA11_RS22880 (WP_154900969.1, 143 aa)
  L-glutamate + acetyl-CoA = N-acetyl-L-glutamate + CoA + H(+)
- ArgJ, Glutamate N-acetyltransferase (ornithine transacetylase) (COG1364; EC 2.3.1.1;EC 2.3.1.35): CA11_RS06375 (WP_230682359.1, 399 aa)
  L-glutamate + acetyl-CoA = N-acetyl-L-glutamate + CoA + H(+); N(2)-acetyl-L-ornithine + L-glutamate = N-acetyl-L-glutamate + L-ornithine
- ArgB, N-acetylglutamate kinase (COG0548; EC 2.7.2.8): CA11_RS18325 (WP_154900141.1, 291 aa)
  N-acetyl-L-glutamate + ATP = N-acetyl-L-glutamyl 5-phosphate + ADP
- ArgC, N-acetyl-gamma-glutamylphosphate reductase (COG0002; EC 1.2.1.38): CA11_RS06370 (WP_002647605.1, 337 aa)
  N-acetyl-L-glutamate 5-semialdehyde + phosphate + NADP(+) = N-acetyl-L-glutamyl 5-phosphate + NADPH + H(+)
- ArgD, Acetylornithine aminotransferase (COG0160; EC 2.6.1.11): CA11_RS05215 (WP_154897768.1, 468 aa), CA11_RS21755 (WP_149303253.1, 430 aa)
  N(2)-acetyl-L-ornithine + 2-oxoglutarate = N-acetyl-L-glutamate 5-semialdehyde + L-glutamate
- ArgD, Acetylornithine aminotransferase (COG4992; EC 2.6.1.11;EC 2.6.1.17): CA11_RS20850 (WP_154900717.1, 401 aa)
  N(2)-acetyl-L-ornithine + 2-oxoglutarate = N-acetyl-L-glutamate 5-semialdehyde + L-glutamate; N-succinyl-(2S,6S)-2,6-diaminopimelate + 2-oxoglutarate = (S)-2-succinylamino-6-oxoheptanedioate + L-glutamate
- ArgE, Acetylornithine deacetylase (COG0624; EC 3.5.1.16): CA11_RS12145 (WP_002646218.1, 375 aa), CA11_RS20240 (WP_154900584.1, 457 aa), CA11_RS21125 (WP_002643790.1, 399 aa)
  N(2)-acetyl-L-ornithine + H2O = L-ornithine + acetate
- CarA, Carbamoylphosphate synthase small subunit (COG0505; EC 6.3.5.5): CA11_RS06490 (WP_154897899.1, 392 aa)
  hydrogencarbonate + L-glutamine + 2 ATP + H2O = carbamoyl phosphate + L-glutamate + 2 ADP + phosphate + 2 H(+)
- CarB, Carbamoylphosphate synthase large subunit (COG0458; EC 6.3.5.5): CA11_RS27285 (WP_154901487.1, 1084 aa)
  hydrogencarbonate + L-glutamine + 2 ATP + H2O = carbamoyl phosphate + L-glutamate + 2 ADP + phosphate + 2 H(+)
- ArgF, Ornithine carbamoyltransferase (COG0078; EC 2.1.3.3): CA11_RS20845 (WP_154900716.1, 305 aa)
  carbamoyl phosphate + L-ornithine = L-citrulline + phosphate + H(+)
- ArgG, Argininosuccinate synthase (COG0137; EC 6.3.4.5): CA11_RS02050 (WP_044238632.1, 418 aa)
  L-citrulline + L-aspartate + ATP = 2-(N(omega)-L-arginino)succinate + AMP + diphosphate + H(+)
- ArgH, Argininosuccinate lyase (COG0165; EC 4.3.2.1): CA11_RS17165 (WP_154899931.1, 459 aa)
  2-(N(omega)-L-arginino)succinate = fumarate + L-arginine

Pathway or system: Arginine biosynthesis.
